Pathway: Folate biosynthesis - Acinetobacter piscicola
KEGG pathway apis00790
Organism: Acinetobacter piscicola (Prokaryotes > Bacteria > other Gammaproteobacteria > Acinetobacter)
Projected from a reference pathway through KEGG orthologs, so not all of it need apply to this organism.
Only part of this genome's gene assignments is listed here.
Class: Metabolism > Metabolism of cofactors and vitamins

## PreQ1 biosynthesis, GTP => 7-Aminomethyl-7-deazaguanine (module M00988, complete in this genome)
Step 1: GTP => Formamidopyrimidine nucleoside triphosphate. GTP + H2O <=> Formamidopyrimidine nucleoside triphosphate (R00428, EC 3.5.4.16). Catalysed by GTP cyclohydrolase IA: folE (ACDW34_05930); GTP cyclohydrolase IB: folE2 (ACDW34_00595).
Step 2: Formamidopyrimidine nucleoside triphosphate => 2,5-Diaminopyrimidine nucleoside triphosphate. Formamidopyrimidine nucleoside triphosphate + H2O <=> 2,5-Diaminopyrimidine nucleoside triphosphate + Formate (R05046, EC 3.5.4.16). Catalysed by GTP cyclohydrolase IA: folE; GTP cyclohydrolase IB: folE2.
Step 3: 2,5-Diaminopyrimidine nucleoside triphosphate <=> 2,5-Diamino-6-(5'-triphosphoryl-3',4'-trihydroxy-2'-oxopentyl)-amino-4-oxopyrimidine (R05048, EC 3.5.4.16). Catalysed by GTP cyclohydrolase IA: folE; GTP cyclohydrolase IB: folE2.
Step 4: 2,5-Diamino-6-(5'-triphosphoryl-3',4'-trihydroxy-2'-oxopentyl)-amino-4-oxopyrimidine => 7,8-Dihydroneopterin 3'-triphosphate. 7,8-Dihydroneopterin 3'-triphosphate + H2O <=> 2,5-Diamino-6-(5'-triphosphoryl-3',4'-trihydroxy-2'-oxopentyl)-amino-4-oxopyrimidine (R04639, EC 3.5.4.16). Catalysed by GTP cyclohydrolase IA: folE; GTP cyclohydrolase IB: folE2.
Step 5: 7,8-Dihydroneopterin 3'-triphosphate => 6-Carboxy-5,6,7,8-tetrahydropterin. Reaction R09959.
Step 6: 6-Carboxy-5,6,7,8-tetrahydropterin => 7-Carboxy-7-carbaguanine. 6-Carboxy-5,6,7,8-tetrahydropterin <=> 7-Carboxy-7-carbaguanine + Ammonia (R10002, EC 4.3.99.3). Catalysed by 7-carboxy-7-deazaguanine synthase: queE (ACDW34_05315).
Step 7: 7-Carboxy-7-carbaguanine => 7-Cyano-7-carbaguanine. 2 ATP + Ammonia + 7-Carboxy-7-carbaguanine <=> 2 AMP + 2 Diphosphate + 7-Cyano-7-carbaguanine (R09978, EC 6.3.4.20). Catalysed by 7-cyano-7-deazaguanine synthase: queC (ACDW34_05310).
Step 8: 7-Cyano-7-carbaguanine => 7-Aminomethyl-7-carbaguanine. 7-Aminomethyl-7-carbaguanine + 2 NADP+ <=> 7-Cyano-7-carbaguanine + 2 NADPH + 2 H+ (R07605, EC 1.7.1.13). Catalysed by 7-cyano-7-deazaguanine reductase: queF (ACDW34_12605).

## Further reactions
  7,8-Dihydroneopterin => 6-(Hydroxymethyl)-7,8-dihydropterin. 7,8-Dihydroneopterin <=> Glycolaldehyde + 6-(Hydroxymethyl)-7,8-dihydropterin (R03504, EC 4.1.2.25). Catalysed by 7,8-dihydroneopterin aldolase/epimerase/oxygenase: folB (ACDW34_06145).
  6-(Hydroxymethyl)-7,8-dihydropterin => Dihydropteroate. 6-(Hydroxymethyl)-7,8-dihydropterin + 4-Aminobenzoate <=> Dihydropteroate + H2O (R03066, EC 2.5.1.15). Catalysed by dihydropteroate synthase: folP (ACDW34_13315).
  6-Hydroxymethyl-7,8-dihydropterin diphosphate => Dihydropteroate. 6-Hydroxymethyl-7,8-dihydropterin diphosphate + 4-Aminobenzoate <=> Diphosphate + Dihydropteroate (R03067, EC 2.5.1.15). Catalysed by dihydropteroate synthase: folP.
  GTP => 2,5-Diamino-6-(5-phospho-D-ribosylamino)pyrimidin-4(3H)-one. GTP + 4 H2O <=> Formate + 2,5-Diamino-6-(5-phospho-D-ribosylamino)pyrimidin-4(3H)-one + 2 Orthophosphate (R00425, EC 3.5.4.25). Catalysed by GTP cyclohydrolase II: ribA (ACDW34_02385); 3,4-dihydroxy 2-butanone 4-phosphate synthase / GTP cyclohydrolase II: ribBA (ACDW34_00800).
  GTP => (8S)-3',8-Cyclo-7,8-dihydroguanosine 5'-triphosphate. GTP + S-Adenosyl-L-methionine + Reduced acceptor <=> (8S)-3',8-Cyclo-7,8-dihydroguanosine 5'-triphosphate + 5'-Deoxyadenosine + L-Methionine + Acceptor (R09394, EC 4.1.99.22). Catalysed by GTP 3',8-cyclase: moaA (ACDW34_05845).
  7,8-Dihydroneopterin => 7,8-Dihydroxanthopterin. 7,8-Dihydroneopterin + Oxygen <=> 7,8-Dihydroxanthopterin + Formate + Glycolaldehyde (R11037, EC 1.13.11.81). Catalysed by 7,8-dihydroneopterin aldolase/epimerase/oxygenase: folB.
  7,8-Dihydroneopterin <=> 7,8-Dihydromonapterin (R11073, EC 5.1.99.8). Catalysed by 7,8-dihydroneopterin aldolase/epimerase/oxygenase: folB.
  4-Amino-4-deoxychorismate => 4-Aminobenzoate. 4-Amino-4-deoxychorismate <=> 4-Aminobenzoate + Pyruvate (R05553, EC 4.1.3.38). Catalysed by 4-amino-4-deoxychorismate lyase: pabC (ACDW34_05365).

## Modules complete in this genome
  PreQ1 biosynthesis, GTP => 7-Aminomethyl-7-deazaguanine (M00988)
